# Porphyrin metabolism - Chlorocebus sabaeus (green monkey)
KEGG pathway csab00860
Organism: Chlorocebus sabaeus (green monkey) (Eukaryotes > Animals > Mammals > Primates)
Derived from the reference map by orthology, which does not show that the pathway is active here.
Class: Metabolism > Metabolism of cofactors and vitamins

Heme biosynthesis, animals and fungi, glycine => heme (module M00868, complete in this genome)
(1) Glycine => 5-Aminolevulinate. Succinyl-CoA + Glycine <=> 5-Aminolevulinate + CoA + CO2 (R00830, EC 2.3.1.37). Catalysed by 5-aminolevulinate synthase: ALAS1 (103227717), ALAS2 (103232039).
(2) 5-Aminolevulinate => Porphobilinogen. 2 5-Aminolevulinate <=> Porphobilinogen + 2 H2O (R00036, EC 4.2.1.24). Catalysed by porphobilinogen synthase: ALAD (103218987).
(3) Porphobilinogen => Hydroxymethylbilane. 4 Porphobilinogen + H2O <=> Hydroxymethylbilane + 4 Ammonia (R00084, EC 2.5.1.61). Catalysed by hydroxymethylbilane synthase: HMBS (103248618).
(4) Hydroxymethylbilane => Uroporphyrinogen III. Hydroxymethylbilane <=> Uroporphyrinogen III + H2O (R03165, EC 4.2.1.75). Catalysed by uroporphyrinogen-III synthase: UROS (103216678).
(5) Uroporphyrinogen III => Coproporphyrinogen III. Uroporphyrinogen III <=> Coproporphyrinogen III + 4 CO2 (R03197, EC 4.1.1.37). Catalysed by uroporphyrinogen decarboxylase: UROD (103224922).
(6) Coproporphyrinogen III => Protoporphyrinogen IX. Coproporphyrinogen III + Oxygen <=> Protoporphyrinogen IX + 2 CO2 + 2 H2O (R03220, EC 1.3.3.3). Catalysed by coproporphyrinogen III oxidase: CPOX (103228475).
(7) Protoporphyrinogen IX => Protoporphyrin. Protoporphyrinogen IX + 3 Oxygen <=> Protoporphyrin + 3 Hydrogen peroxide (R03222, EC 1.3.3.4). Catalysed by protoporphyrinogen/coproporphyrinogen III oxidase: PPOX (103223691).
(8) Protoporphyrin => Heme. Protoporphyrin + Fe2+ <=> Heme + 2 H+ (R00310, EC 4.98.1.1). Catalysed by protoporphyrin/coproporphyrin ferrochelatase: FECH (103244221).

Heme biosynthesis, bacteria, glutamyl-tRNA => coproporphyrin III => heme (module M00926, partly present)
(1) L-Glutamyl-tRNA(Glu) => (S)-4-Amino-5-oxopentanoate. Reaction R04109. No gene is listed for this step.
(2) (S)-4-Amino-5-oxopentanoate => 5-Aminolevulinate. Reaction R02272. No gene is listed for this step.
(3) 5-Aminolevulinate => Porphobilinogen. Reaction R00036 (ALAD), as in step 2 of module M00868.
(4) Porphobilinogen => Hydroxymethylbilane. Reaction R00084 (HMBS), as in step 3 of module M00868.
(5) Hydroxymethylbilane => Uroporphyrinogen III. Reaction R03165 (UROS), as in step 4 of module M00868.
(6) Uroporphyrinogen III => Coproporphyrinogen III. Reaction R03197 (UROD), as in step 5 of module M00868.
(7) Coproporphyrinogen III => Coproporphyrin III. Coproporphyrinogen III + 3 Oxygen <=> Coproporphyrin III + 3 Hydrogen peroxide (R04178, EC 1.3.3.15). Catalysed by protoporphyrinogen/coproporphyrinogen III oxidase: PPOX.
(8) Coproporphyrin III => Fe-coproporphyrin III. Fe-coproporphyrin III + 2 H+ <=> Coproporphyrin III + Fe2+ (R11329, EC 4.99.1.9). Catalysed by protoporphyrin/coproporphyrin ferrochelatase: FECH.
(9) Fe-coproporphyrin III => Heme. Reaction R11522. No gene is listed for this step.

Further reactions
* L-Glutamate => L-Glutamyl-tRNA(Glu). tRNA(Glu) + L-Glutamate + ATP <=> L-Glutamyl-tRNA(Glu) + Diphosphate + AMP (R05578, EC 6.1.1.17). Catalysed by glutamyl-tRNA synthetase: EARS2 (103229732); bifunctional glutamyl/prolyl-tRNA synthetase: EPRS1 (103230068).
* Cob(II)yrinate a,c diamide => Adenosyl cobyrinate a,c diamide. 2 ATP + 2 Cob(II)yrinate a,c diamide + [Reduced NADPH---hemoprotein reductase] <=> 2 Triphosphate + 2 Adenosyl cobyrinate a,c diamide + [Oxidized NADPH---hemoprotein reductase] (R12184, EC 2.5.1.17). Catalysed by cob(I)alamin adenosyltransferase: MMAB (103239089).
* Cob(I)yrinate a,c diamide => Adenosyl cobyrinate a,c diamide. Cob(I)yrinate a,c diamide + ATP <=> Adenosyl cobyrinate a,c diamide + Triphosphate (R05220, EC 2.5.1.17). Catalysed by cob(I)alamin adenosyltransferase: MMAB.
* Uroporphyrinogen I => Coproporphyrinogen I. Uroporphyrinogen I <=> Coproporphyrinogen I + 4 CO2 (R04972, EC 4.1.1.37). Catalysed by uroporphyrinogen decarboxylase: UROD.
* Heme <=> Biliverdin + Fe2+. Heme + 3 [Reduced NADPH---hemoprotein reductase] + 3 Oxygen <=> Biliverdin + CO + Fe2+ + 3 [Oxidized NADPH---hemoprotein reductase] + 3 H2O (R00311, EC 1.14.14.18). Catalysed by heme oxygenase 1: HMOX1 (103223230); heme oxygenase 2: HMOX2 (103227650).
* Fe2+ => Fe3+. Oxygen + 4 Fe2+ + 4 H+ <=> 4 Fe3+ + 2 H2O (R00078, EC 1.16.3.1). Catalysed by ceruloplasmin: 103241501, 103241503; hephaestin: HEPH (103232101), HEPHL1 (103248251); frataxin: FXN (103219550).
* Biliverdin => Bilirubin. Bilirubin + NAD+ <=> Biliverdin + NADH + H+ (R02391, EC 1.3.1.24). Catalysed by biliverdin reductase: BLVRA (103226154); biliverdin reductase / flavin reductase: BLVRB (103234707).
* Bilirubin => Bilirubin beta-diglucuronide. 2 UDP-glucuronate + Bilirubin <=> 2 UDP + Bilirubin beta-diglucuronide (R02389, EC 2.4.1.17). Catalysed by glucuronosyltransferase: 103218110, 103218113, 103218114, 103235708, 103235720, 103235724, 103235585, 103235588, 103235590.
* Bilirubin beta-diglucuronide => D-Urobilinogen. Bilirubin beta-diglucuronide + 2 H2O + 3 Reduced acceptor <=> D-Urobilinogen + 2 D-Glucuronate + 3 Acceptor (R04979, EC 3.2.1.31). Catalysed by beta-glucuronidase: 103223016, 103246928, GUSB (103246571).
* Biliverdin => Bilirubin. Bilirubin + NADP+ <=> Biliverdin + NADPH + H+ (R02393, EC 1.3.1.24). Catalysed by biliverdin reductase: BLVRA; biliverdin reductase / flavin reductase: BLVRB.
* Heme => Cytochrome c. Cytochrome c <=> Apocytochrome c + Heme (R02480, EC 4.4.1.17). Catalysed by cytochrome c heme-lyase: HCCS (103231586).
* Heme => Heme O. Heme + H2O + trans,trans-Farnesyl diphosphate <=> Heme O + Diphosphate (R07411, EC 2.5.1.141). Catalysed by heme o synthase: COX10 (103242416).
* Heme O => Heme A. Heme O + H2O + 2 Acceptor <=> Heme A + 2 Reduced acceptor (R07412, EC 1.17.99.9). Catalysed by heme a synthase: COX15 (103216376).
* Cob(I)alamin => Cobamide coenzyme. ATP + Cob(I)alamin <=> Triphosphate + Cobamide coenzyme (R01492, EC 2.5.1.17). Catalysed by cob(I)alamin adenosyltransferase: MMAB.
* Cobinamide => Adenosyl cobinamide. ATP + Cobinamide <=> Triphosphate + Adenosyl cobinamide (R07268, EC 2.5.1.17). Catalysed by cob(I)alamin adenosyltransferase: MMAB.

Modules complete in this genome
* Heme biosynthesis, animals and fungi, glycine => heme (M00868)
